Organism: Calamus simplicifolius
Source: MapMan bin assignment (PLAZA 5.0)

Genes assigned to this bin (5):
CALSI_Maker00006435 CALSI_Maker00023617 CALSI_Maker00032561 CALSI_Maker00049709 CALSI_Maker00049747

MapMan bin: Protein homeostasis > autophagy > initiation complex > accessory component ATG13
Identifier: 19.3.1.2
Parent bin: Protein homeostasis > autophagy > initiation complex
